# Caprolactam degradation - Streptomyces aquilus
KEGG pathway saqu00930
Organism: Streptomyces aquilus (Prokaryotes > Bacteria > Actinomycetota > Streptomyces)
Derived from the reference map by orthology, which does not show that the pathway is active here.
Class: Metabolism > Xenobiotics biodegradation and metabolism

[Reactions]
- epsilon-Caprolactone => 6-Hydroxyhexanoic acid. epsilon-Caprolactone + H2O <=> 6-Hydroxyhexanoic acid (R03751, EC 3.1.1.83). Catalysed by epsilon-lactone hydrolase: EJC51_02305.
- Adipate semialdehyde => Adipate. Adipate semialdehyde + NADP+ + H2O <=> Adipate + NADPH + H+ (R05099, EC 1.2.1.4). Catalysed by NADP-dependent aldehyde dehydrogenase: EJC51_12510.
- 5-Carboxy-2-pentenoyl-CoA => (3S)-3-Hydroxyadipyl-CoA. 5-Carboxy-2-pentenoyl-CoA + H2O <=> (3S)-3-Hydroxyadipyl-CoA (R06942, EC 4.2.1.17). Catalysed by enoyl-CoA hydratase: EJC51_33420; 3-hydroxyacyl-CoA dehydrogenase / enoyl-CoA hydratase / 3-hydroxybutyryl-CoA epimerase: EJC51_39325.
- (3S)-3-Hydroxyadipyl-CoA => 3-Oxoadipyl-CoA. (3S)-3-Hydroxyadipyl-CoA + NAD+ <=> 3-Oxoadipyl-CoA + NADH + H+ (R06941, EC 1.1.1.35). Catalysed by 3-hydroxyacyl-CoA dehydrogenase / enoyl-CoA hydratase / 3-hydroxybutyryl-CoA epimerase: EJC51_39325.
